One subsystem of Hypericibacter-adhaerens (paromita98/RECONSTRUCTION-OF-GENOME-SCALE-METABOLIC-MODEL), a genome-scale metabolic model of Hypericibacter adhaerens: 13 reactions and 5 genes.

- ATP + NAD → H+ + ADP + NADP in the cytosol. ATP:NAD+ 2'-phosphotransferase (EC 2.7.1.23), encoded by NZ_CP042582_1_3963143_3963841.
- H2O + Glycerone-phosphate → Phosphate + Glycerone in the cytosol. Glycerone phosphate phosphohydrolase (alkaline optimum) (EC 3.1.3.2), encoded by NZ_CP042582_1_3743308_3743949 or NZ_CP042582_1_4198372_4200036.
- H2O + Thiamine phosphate → Phosphate + Thiamin in the cytosol. thiamin monophosphate phosphohydrolase (EC 3.1.3.2), encoded by NZ_CP042582_1_3743308_3743949 or NZ_CP042582_1_4198372_4200036.
- H2O + 4-Nitrophenyl phosphate → Phosphate + PNP in the cytosol. 4-Nitrophenyl phosphate phosphohydrolase (EC 3.1.3.2), encoded by NZ_CP042582_1_3743308_3743949 or NZ_CP042582_1_4198372_4200036.
- 3 H2O + 7,8-Dihydroneopterin 3'-triphosphate → 3 Phosphate + 2 H+ + Dihydroneopterin in the cytosol. 2-Amino-4-hydroxy-6-(erythro-1,2,3-trihydroxypropyl) dihydropteridine triphosphate phosphohydrolase (alkaline optimum) (EC 3.1.3.2, 3.1.3.1), encoded by NZ_CP042582_1_3743308_3743949 or NZ_CP042582_1_4198372_4200036.
- NADH [cytosol] + NADP [cytosol] + 2 H+ [extracellular space] → 2 H+ [cytosol] + NAD [cytosol] + NADPH [cytosol]. NAD(P) transhydrogenase (periplasm) (EC 7.1.1.1, 1.6.1.5), encoded by NZ_CP042582_1_4431874_4430525 and NZ_CP042582_1_4433562_4432432.
- NAD + GTP → H+ + NADP + GDP in the cytosol. NAD kinase (GTP) (EC 2.7.1.23), encoded by NZ_CP042582_1_3963143_3963841.
- NAD + dATP → H+ + NADP + dADP in the cytosol. NAD kinase (dATP) (EC 2.7.1.23), encoded by NZ_CP042582_1_3963143_3963841.
- NAD + dGTP → H+ + NADP + dGDP in the cytosol. NAD kinase (dGTP) (EC 2.7.1.23), encoded by NZ_CP042582_1_3963143_3963841.
- NAD + dCTP → H+ + NADP + dCDP in the cytosol. NAD kinase (dCTP) (EC 2.7.1.23), encoded by NZ_CP042582_1_3963143_3963841.
- NAD + TTP → H+ + NADP + dTDP in the cytosol. NAD kinase (dTTP) (EC 2.7.1.23), encoded by NZ_CP042582_1_3963143_3963841.
- H2O + ethylphosphate → Phosphate + Ethanol in the cytosol. alkaline phosphatase (EC 3.1.3.2, 3.1.3.1), encoded by NZ_CP042582_1_3743308_3743949 or NZ_CP042582_1_4198372_4200036.
- NADH [cytosol] + NADP [cytosol] + H+ [extracellular space] → H+ [cytosol] + NAD [cytosol] + NADPH [cytosol]. TRANS-RXN0-277.cp (EC 7.1.1.1, 1.6.1.5), encoded by NZ_CP042582_1_4431874_4430525 and NZ_CP042582_1_4433562_4432432.

Genes: NZ_CP042582_1_3963143_3963841, NZ_CP042582_1_3743308_3743949, NZ_CP042582_1_4198372_4200036, NZ_CP042582_1_4431874_4430525, NZ_CP042582_1_4433562_4432432

Subsystem: NAD phosphorylation and dephosphorylation